Regulon: LOC107413317 targets
Species: Ziziphus jujuba
Database: PlantRegMap
Product: zinc finger CCCH domain-containing protein 15
Method: promoter scan with the factor's binding motif, no further support

Genes with the motif in their promoter (275):
LOC107419970, LOC107410573, LOC107408200, LOC107406133, LOC107427440, LOC107404596, LOC107410632, LOC107426496, LOC107407883, LOC107430905, LOC107403896, LOC107407369, LOC107407741, LOC107410159, LOC107414066, LOC107419366, LOC107428222, LOC107410276, LOC107406308, LOC107435674, LOC107426926, LOC107406338, LOC107409390, LOC107435827, LOC107407054,
LOC107434701, LOC107406364, LOC107407862, LOC107409196, LOC107407242, LOC107434324, LOC107412384, LOC107408410, LOC107432200, LOC107413435, LOC107408385, LOC107431798, LOC107409066, LOC107421052, LOC107406858, LOC107407548, LOC107405438, LOC107403988, LOC107407525, LOC107417665, LOC107405700, LOC107408487, LOC107415607, LOC107420842, LOC107408040,
LOC107405464, LOC107432937, LOC107422399, LOC107419369, LOC107408383, LOC107408388, LOC107407848, LOC107425508, LOC107407604, LOC107405077, LOC107414725, LOC107408000, LOC107426123, LOC107413025, LOC107407620, LOC107423787, LOC107435013, TRNAK-CUU, LOC107433061, LOC107405373, LOC107429595, LOC107414693, LOC107430384, LOC107430232, LOC107427496,
LOC107424027, LOC107408368, LOC107407052, LOC107406953, LOC107430819, LOC107403699, LOC107423581, LOC107419713, LOC107413157, LOC107416077, LOC107409449, LOC107423620, LOC107419334, LOC107429044, LOC107408670, LOC107428303, LOC107426833, LOC107435011, LOC107423146, LOC107407939, LOC107416838, LOC107408423, LOC107419203, LOC107408978, LOC107424244,
LOC107420757, LOC107426075, LOC107411028, LOC107413618, LOC107431414, LOC107408022, LOC107404638, LOC107410675, LOC107421453, LOC107418801, LOC107408228, LOC107424613, TRNAR-CCU, LOC107407495, LOC107434162, LOC107409111, LOC107407884, LOC107434229, LOC107420998, LOC107406913, LOC107415189, LOC107404974, LOC107424408, LOC107434875, LOC107409068,
LOC107430471, LOC107432331, LOC107407872, LOC107408035, LOC107407903, LOC107408484, LOC107409557, LOC107420485, LOC107418911, LOC107431427, LOC107416166, LOC107407959, LOC107422821, LOC107432645, LOC107414818, LOC107406895, LOC107426320, LOC107411623, LOC107432206, LOC107428220, LOC107419148, LOC107434912, LOC107421491, LOC107406644, LOC107409725,
LOC107428210, LOC107408236, LOC107423531, LOC107414264, LOC107419279, LOC107416169, LOC107418126, LOC107419135, LOC107415234, LOC107418572, LOC107435932, LOC107407375, LOC107409482, LOC107426007, LOC107413616, LOC107429813, LOC107408226, LOC107404101, LOC107424133, LOC107407274, LOC107426147, LOC107403664, LOC107434327, LOC107415470, LOC107421222,
LOC107407917, LOC107407434, LOC107426963, LOC107406203, LOC107411842, LOC107408140, LOC107410681, LOC107431226, LOC107411322, LOC107422211, LOC107411714, LOC107423688, LOC107430500, LOC107428166, LOC107422526, LOC107408072, LOC107418845, LOC107424110, LOC107412672, LOC107420035, LOC107408296, LOC107415824, LOC107411111, LOC107408481, LOC107407337,
LOC107434468, LOC107406373, LOC107424452, LOC107408080, LOC107431044, LOC107408702, LOC107413606, LOC107408627, LOC107421138, LOC107434021, LOC107430929, LOC107405171, LOC107432059, LOC107415101, LOC107407730, LOC107407931, LOC107408888, LOC107427561, LOC107408603, LOC107416381, LOC107423731, LOC107428530, LOC107413628, LOC107416636, LOC107430449,
LOC107411612, LOC107422933, LOC107410822, LOC107430442, LOC107425920, LOC107425913, LOC107435428, LOC107430930, LOC107424315, LOC107431664, LOC107407924, LOC107407034, LOC107426678, LOC107410513, LOC107407504, LOC107413176, LOC107404703, LOC107430566, LOC107432306, LOC107424019, LOC107409507, LOC107408853, LOC107404020, LOC107407182, LOC107408499,
LOC107404201, LOC107408422, LOC107407040, LOC107419310, LOC107433891, LOC107408263, LOC107409610, LOC107405399, LOC107409421, LOC107407441, LOC107435124, LOC107404547, LOC107403727, LOC107409796, LOC107409397, LOC107408429, LOC107424769, LOC107434691, LOC107431207, LOC107428595, LOC107427479, LOC107407625, LOC107408045, LOC107421942, LOC107405429
